Organism: Mus musculus (translated from human by orthology)

Regulation collected from pathway and interaction resources:
- Ar (Androgen receptor) regulates transcription of [this gene product] [HTRIdb; PMID 20610535]

Target: Ccdc71l
Identifier: E9Q4T4